A KEGG organism pathway
Organism: Phytohabitans suffuscus (Prokaryotes > Bacteria > Actinomycetota > Phytohabitans)
Genes are placed on KEGG's reference pathway by orthology. The organism may not use every step.

Genes
- arc (Psuf_087450): proteasome-associated ATPase [K13527]
- prcA (Psuf_087400): proteasome subunit alpha [K03432; EC 3.4.25.1]
- prcB (Psuf_087410): proteasome subunit beta [K03433; EC 3.4.25.1]

Name of this pathway: Proteasome - Phytohabitans suffuscus
KEGG pathway psuu03050
Class: Genetic Information Processing > Folding, sorting and degradation
